Protein lipoylation via endogenous pathway in Flavobacterium columnare

Class: Protein modification. Proteins placed by automatic annotation (unreviewed entries).

Sub-pathway: protein N(6)-(lipoyl)lysine from octanoyl-[acyl-carrier-protein]
Step 1 of 2: lipoyl(octanoyl) transferase (EC 2.3.1.181). Genes: lipB (EH230_12715, A0A437U7L2)
  octanoyl-[ACP] + L-lysyl-[protein] = N(6)-octanoyl-L-lysyl-[protein] + holo-[ACP] + H(+) [RHEA:17665]
Step 2 of 2: lipoyl synthase (EC 2.8.1.8). Genes: lipA (EH230_03285, A0A437U8Q3)
  [[Fe-S] cluster scaffold protein carrying a second [4Fe-4S](2+) cluster] + N(6)-octanoyl-L-lysyl-[protein] + 2 oxidized [2Fe-2S]-[ferredoxin] + 2 S-adenosyl-L-methionine + 4 H(+) = [[Fe-S] cluster scaffold protein] + N(6)-[(R)-dihydrolipoyl]-L-lysyl-[protein] + 4 Fe(3+) + 2 hydrogen sulfide + 2 5'-deoxyadenosine + 2 L-methionine + 2 reduced [2Fe-2S]-[ferredoxin] [RHEA:16585]
